One subsystem of BIOMASS (hanpo-GEM), a genome-scale metabolic model of Ogataea polymorpha: 10 reactions and 2 genes.

1. fatty acyl-CoA transport via ABC system (C12:0)
   ATP [cytoplasm] + H2O [cytoplasm] + lauroyl-CoA [cytoplasm] → ADP [cytoplasm] + H+ [cytoplasm] + lauroyl-CoA [peroxisome] + phosphate [cytoplasm]
   Genes: Hanpo2_15568 and Hanpo2_94548
   Note: Included by getModelFromHomology

2. fatty acyl-CoA transport via ABC system (C14:0)
   ATP [cytoplasm] + H2O [cytoplasm] + myristoyl-CoA [cytoplasm] → ADP [cytoplasm] + H+ [cytoplasm] + myristoyl-CoA [peroxisome] + phosphate [cytoplasm]
   Genes: Hanpo2_15568 and Hanpo2_94548
   Note: Included by getModelFromHomology

3. fatty acyl-CoA transport via ABC system (C16:0)
   ATP [cytoplasm] + H2O [cytoplasm] + palmitoyl-CoA [cytoplasm] → ADP [cytoplasm] + H+ [cytoplasm] + palmitoyl-CoA [peroxisome] + phosphate [cytoplasm]
   Genes: Hanpo2_15568 and Hanpo2_94548
   Note: Included by getModelFromHomology

4. fatty acyl-CoA transport via ABC system (C16:1)
   ATP [cytoplasm] + H2O [cytoplasm] + palmitoleoyl-CoA(4-) [cytoplasm] → ADP [cytoplasm] + H+ [cytoplasm] + phosphate [cytoplasm] + palmitoleoyl-CoA(4-) [peroxisome]
   Genes: Hanpo2_15568 and Hanpo2_94548
   Note: Included by getModelFromHomology

5. fatty acyl-CoA transport via ABC system (C18:0)
   ATP [cytoplasm] + H2O [cytoplasm] + stearoyl-CoA [cytoplasm] → ADP [cytoplasm] + H+ [cytoplasm] + phosphate [cytoplasm] + stearoyl-CoA [peroxisome]
   Genes: Hanpo2_15568 and Hanpo2_94548
   Note: Included by getModelFromHomology

6. fatty acyl-CoA transport via ABC system (C18:1)
   ATP [cytoplasm] + H2O [cytoplasm] + oleoyl-CoA [cytoplasm] → ADP [cytoplasm] + H+ [cytoplasm] + oleoyl-CoA [peroxisome] + phosphate [cytoplasm]
   Genes: Hanpo2_15568 and Hanpo2_94548
   Note: Included by getModelFromHomology

7. fatty acyl-CoA transport via ABC system (C20:0)
   ATP [cytoplasm] + H2O [cytoplasm] + icosanoyl-CoA [cytoplasm] → ADP [cytoplasm] + H+ [cytoplasm] + phosphate [cytoplasm] + icosanoyl-CoA [peroxisome]
   Genes: Hanpo2_15568 and Hanpo2_94548
   Note: Included by getModelFromHomology

8. fatty acyl-CoA transport via ABC system (C22:0)
   ATP [cytoplasm] + H2O [cytoplasm] + docosanoyl-CoA [cytoplasm] → ADP [cytoplasm] + H+ [cytoplasm] + phosphate [cytoplasm] + docosanoyl-CoA [peroxisome]
   Genes: Hanpo2_15568 and Hanpo2_94548
   Note: Included by getModelFromHomology

9. fatty acyl-CoA transport via ABC system (C24:0)
   ATP [cytoplasm] + H2O [cytoplasm] + tetracosanoyl-CoA [cytoplasm] → ADP [cytoplasm] + H+ [cytoplasm] + phosphate [cytoplasm] + tetracosanoyl-CoA [peroxisome]
   Genes: Hanpo2_15568 and Hanpo2_94548
   Note: Included by getModelFromHomology

10. fatty acyl-CoA transport via ABC system (C26:0)
   ATP [cytoplasm] + H2O [cytoplasm] + hexacosanoyl-CoA [cytoplasm] → ADP [cytoplasm] + H+ [cytoplasm] + hexacosanoyl-CoA [peroxisome] + phosphate [cytoplasm]
   Genes: Hanpo2_15568 and Hanpo2_94548
   Note: Included by getModelFromHomology

Genes: Hanpo2_15568, Hanpo2_94548

Subsystem: ABC transporters